A KEGG organism pathway
Organism: Anabaena sp. WA102 (Prokaryotes > Bacteria > Cyanobacteriota > Anabaena)
The steps and any description are KEGG's general ones. This genome's genes are matched to them by orthology.

Reactions
  Succinate + Quinone => Fumarate + Hydroquinone. Quinone + Succinate <=> Hydroquinone + Fumarate (R02164, EC 1.3.5.1). Catalysed by succinate dehydrogenase flavoprotein subunit: AA650_12720; succinate dehydrogenase iron-sulfur subunit: AA650_03525; succinate dehydrogenase cytochrome b subunit: AA650_25435.
  Ubiquinone + NADH + H+ => Ubiquinol + NAD+. Ubiquinone + NADH + H+ + 4 H+ <=> Ubiquinol + NAD+ + 4 H+ (R11945, EC 7.1.1.2). Catalysed by NAD(P)H-quinone oxidoreductase subunit 1: AA650_05020; NAD(P)H-quinone oxidoreductase subunit 2: AA650_21565; NAD(P)H-quinone oxidoreductase subunit 3: AA650_21825; NAD(P)H-quinone oxidoreductase subunit 4: AA650_04710, AA650_11805, AA650_15130, AA650_03220, AA650_14610; NAD(P)H-quinone oxidoreductase subunit 4L: AA650_05005; NAD(P)H-quinone oxidoreductase subunit 5: AA650_15120, AA650_14620, AA650_15915; NAD(P)H-quinone oxidoreductase subunit 6: AA650_05010; NAD(P)H-quinone oxidoreductase subunit H: AA650_09875; NAD(P)H-quinone oxidoreductase subunit I: AA650_05015; NAD(P)H-quinone oxidoreductase subunit J: AA650_21835; NAD(P)H-quinone oxidoreductase subunit K: AA650_21830; NAD(P)H-quinone oxidoreductase subunit M: AA650_10980; NAD(P)H-quinone oxidoreductase subunit N: AA650_06825; bidirectional [NiFe] hydrogenase diaphorase subunit: AA650_20950; bidirectional [NiFe] hydrogenase diaphorase subunit: AA650_20945; bidirectional [NiFe] hydrogenase diaphorase subunit: AA650_20940.

Other genes on the map
  AA650_00420: pyridine nucleotide-disulfide oxidoreductase [K03885; EC 1.6.5.9]
  AA650_17920: pyridine nucleotide-disulfide oxidoreductase [K03885; EC 1.6.5.9]
  AA650_22000: protoheme IX farnesyltransferase [K02257; EC 2.5.1.141]
  AA650_05405: cytochrome B6 [K02276; EC 7.1.1.9]
  AA650_22020: cytochrome B6 [K02276; EC 7.1.1.9]
  AA650_08815: cytochrome B6 [K02276; EC 7.1.1.9]
  AA650_05410: cytochrome C oxidase subunit I [K02274; EC 7.1.1.9]
  AA650_22015: cytochrome C oxidase subunit I [K02274; EC 7.1.1.9]
  AA650_08810: cytochrome C oxidase subunit I [K02274; EC 7.1.1.9]
  AA650_05415: cytochrome C oxidase subunit II [K02275; EC 7.1.1.9]
  AA650_22010: cytochrome C oxidase subunit II [K02275; EC 7.1.1.9]
  AA650_08805: cytochrome C oxidase subunit II [K02275; EC 7.1.1.9]
  AA650_22005: cytochrome C oxidase subunit I [K02259; EC 1.17.99.9]
  AA650_02055: cytochrome oxidase [K00425; EC 7.1.1.7]
  AA650_02050: cytochrome oxidase [K00426; EC 7.1.1.7]
  AA650_23555: ATP F0F1 synthase subunit alpha [K02111; EC 7.1.2.2, 7.2.2.1]
  AA650_16085: ATP F0F1 synthase subunit beta [K02112; EC 7.1.2.2, 7.2.2.1]
  AA650_23550: ATP synthase F0F1 subunit gamma [K02115]
  AA650_23560: ATP synthase F0F1 subunit delta [K02113]
  AA650_16090: ATP synthase F0F1 subunit epsilon [K02114]
  AA650_23580: ATP synthase F0F1 subunit A [K02108]
  AA650_23565: ATP synthase F0F1 subunit B [K02109]
  AA650_23570: ATP synthase F0F1 subunit B' [K02109]
  AA650_23575: ATP F0F1 synthase subunit C [K02110]
  AA650_17835: inorganic pyrophosphatase [K01507; EC 3.6.1.1]
  AA650_02670: polyphosphate kinase [K00937; EC 2.7.4.1]

This pathway is Oxidative phosphorylation - Anabaena sp. WA102.
KEGG pathway awa00190
Class: Metabolism > Energy metabolism

Modules complete in this genome
  NAD(P)H:quinone oxidoreductase, chloroplasts and cyanobacteria (M00145)
  Cytochrome c oxidase, prokaryotes (M00155)
  F-type ATPase, prokaryotes and chloroplasts (M00157)
